One subsystem of 16bestgem Saccharina latissima FEMALE, a genome-scale metabolic model of Saccharina latissima: 3 reactions and 30 genes.

1. triglyceride lipase
   a triacyl-sn-glycerol + H2O -> a 1,2-diacyl-sn-glycerol + a fatty acid + H+  (cytosol)
   Genes: (S_latissima_F_contig937_17112_1) or (S_latissima_F_contig998_17658_1) or (S_latissima_F_contig511_12772_1) or (S_latissima_F_contig618_13983_1 and S_latissima_F_contig554_13277_1 and S_latissima_F_contig190_5486_1) or (S_latissima_F_contig41_11292_1) or (S_latissima_F_contig106_525_1) or (S_latissima_F_contig189_5431_1) or (S_latissima_F_contig1273_2068_1) or (S_latissima_F_contig153_3710_1) or (S_latissima_F_contig554_13277_1) or (S_latissima_F_contig1023_207_1) or (S_latissima_F_contig1017_166_1) or (S_latissima_F_contig441_11798_1) or (S_latissima_F_contig47_12203_1)

2. lipoprotein lipase
   a 1,2-diacyl-sn-glycerol + H2O -> a 2-acylglycerol + a fatty acid + H+  (cytosol)
   Genes: (S_latissima_F_contig554_13277_1) or (S_latissima_F_contig618_13983_1 and S_latissima_F_contig554_13277_1 and S_latissima_F_contig190_5486_1)

3. acylglycerol lipase
   a 2-acylglycerol + H2O -> glycerol + a fatty acid + H+  (cytosol)
   Genes: (S_latissima_F_contig25_7851_1 and S_latissima_F_contig25_7845_1) or (S_latissima_F_contig144_3193_1) or (S_latissima_F_contig157_3932_1) or (S_latissima_F_contig71_14932_1) or (S_latissima_F_contig1269_2039_1) or (S_latissima_F_contig821_16075_1) or (S_latissima_F_contig25_7851_1) or (S_latissima_F_contig554_13277_1) or (S_latissima_F_contig25_7845_1) or (S_latissima_F_contig525_12990_1) or (S_latissima_F_contig618_13983_1 and S_latissima_F_contig554_13277_1 and S_latissima_F_contig190_5486_1) or (S_latissima_F_contig157_3934_1) or (S_latissima_F_contig18_5059_1) or (S_latissima_F_contig1189_1472_1) or (S_latissima_F_contig1024_219_1) or (S_latissima_F_contig453_11992_1) or (S_latissima_F_contig447_11867_1) or (S_latissima_F_contig274_8547_1)

Subsystem: triacylglycerol degradation